# Toluene degradation - Polaribacter sp. Q13
KEGG pathway polq00623
Organism: Polaribacter sp. Q13 (Prokaryotes > Bacteria > Bacteroidota > Polaribacter)
The steps and any description are KEGG's general ones. This genome's genes are matched to them by orthology.
Class: Metabolism > Xenobiotics biodegradation and metabolism

Reactions
  4-Hydroxybenzaldehyde => 4-Hydroxybenzoate. 4-Hydroxybenzaldehyde + NADP+ + H2O <=> 4-Hydroxybenzoate + NADPH + H+ (R01294, EC 1.2.1.96). Catalysed by 4-hydroxybenzaldehyde dehydrogenase (NADP+): JOP69_03305.
  3-Chloro-2-methyldienelactone => 3-Chloro-2-methylmaleylacetate. 3-Chloro-2-methyldienelactone + H2O <=> 3-Chloro-2-methylmaleylacetate (R09220, EC 3.1.1.45). Catalysed by carboxymethylenebutenolidase: JOP69_15695.
  2-Chloro-5-methyl-cis-dienelactone => 2-Chloro-5-methylmaleylacetate. 2-Chloro-5-methyl-cis-dienelactone + H2O <=> 2-Chloro-5-methylmaleylacetate (R09222, EC 3.1.1.45). Catalysed by carboxymethylenebutenolidase: JOP69_15695.
  4-Hydroxy-3-methylbenzaldehyde => 4-Hydroxy-3-methylbenzoate. 4-Hydroxy-3-methylbenzaldehyde + NADP+ + H2O <=> 4-Hydroxy-3-methylbenzoate + NADPH + H+ (R11195, EC 1.2.1.96). Catalysed by 4-hydroxybenzaldehyde dehydrogenase (NADP+): JOP69_03305.
